Organism: Terrisporobacter othiniensis. Proteins placed by automatic annotation (unreviewed entries).

Other members. Genes: QX51_05465 (A0A0B3WTN7)

Pathway: L-methionine biosynthesis via salvage pathway (amino-acid biosynthesis) in Terrisporobacter othiniensis.
